Galactose metabolism in Aeromicrobium flavum

Class: Carbohydrate metabolism. Proteins placed by automatic annotation (unreviewed entries).

Member: UDP-glucose 4-epimerase (EC 5.1.3.2). Genes: AFL01nite_01580 (A0A512HQU6), AFL01nite_10150 (A0A512HTA6)
  UDP-alpha-D-glucose = UDP-alpha-D-galactose [RHEA:22168]
